Organism: Brassica rapa
Source: MapMan bin assignment (PLAZA 5.0)

Factor (6):
BraA05t20948Z, BraA08t32377Z, BraA06t23556Z, BraA06t26216Z, BraA09t36579Z, BraA01t02355Z

Factor (8):
BraA02t05923Z, BraA01t00739Z, BraA08t33897Z, BraA07t28580Z, BraA03t10595Z, BraA03t15017Z, BraA06t26239Z, BraA07t28581Z

Modulator (2):
BraA03t13490Z, BraA07t28601Z

Modulator (1):
BraA04t15734Z

Modulator (1):
BraA02t08999Z

H3 reader (4):
BraA06t23434Z, BraA01t04589Z, BraSC90t46706Z, BraA05t20842Z

H3 demethylase (4):
BraA08t34770Z, BraA09t39667Z, BraA03t13215Z, BraA05t21988Z

MapMan bin: Chromatin organisation > post-translational histone modification > histone lysine methylation > class-I histone methyltransferase activities > PRC2 histone methylation complex > associated protein factors
Identifier: 12.3.3.2.1.2
Parent bin: Chromatin organisation > post-translational histone modification > histone lysine methylation > class-I histone methyltransferase activities > PRC2 histone methylation complex
Child terms with annotated genes: Chromatin organisation > post-translational histone modification > histone lysine methylation > class-I histone methyltransferase activities > PRC2 histone methylation complex > associated protein factors > PRC2-recruiting factor (TRB) (6); Chromatin organisation > post-translational histone modification > histone lysine methylation > class-I histone methyltransferase activities > PRC2 histone methylation complex > associated protein factors > PRC2-VRN-interacting factor (VIN3/VEL) (8); Chromatin organisation > post-translational histone modification > histone lysine methylation > class-I histone methyltransferase activities > PRC2 histone methylation complex > associated protein factors > chromatin-silencing modulator (BLI) (2); Chromatin organisation > post-translational histone modification > histone lysine methylation > class-I histone methyltransferase activities > PRC2 histone methylation complex > associated protein factors > chromatin-silencing modulator (ALP1) (1); Chromatin organisation > post-translational histone modification > histone lysine methylation > class-I histone methyltransferase activities > PRC2 histone methylation complex > associated protein factors > chromatin-silencing modulator (ALP2) (1); Chromatin organisation > post-translational histone modification > histone lysine methylation > class-I histone methyltransferase activities > PRC2 histone methylation complex > associated protein factors > histone H3 methylation reader (PWO) (4); Chromatin organisation > post-translational histone modification > histone lysine methylation > class-I histone methyltransferase activities > PRC2 histone methylation complex > associated protein factors > histone H3 demethylase (ICU11/CP) (4)
